# Chromatin organisation > nucleosome remodeling > INO80 chromatin remodeling complex

Organism: Olea europaea
Source: MapMan bin assignment (PLAZA 5.0)

Chromatin organisation > nucleosome remodeling > INO80 chromatin remodeling complex > ATPase component Ino80 (1):
Oeu017927.1

Chromatin organisation > nucleosome remodeling > INO80 chromatin remodeling complex > component ARP5 (1):
Oeu016536.1

Chromatin organisation > nucleosome remodeling > INO80 chromatin remodeling complex > component ARP8 (1):
- Oeu005538.1

Chromatin organisation > nucleosome remodeling > INO80 chromatin remodeling complex > component IES6 (2):
- Oeu055649.1
- Oeu002964.1

Chromatin organisation > nucleosome remodeling > INO80 chromatin remodeling complex > component IES2 (5):
Oeu001946.1, Oeu010626.1, Oeu018082.1, Oeu038024.1, Oeu049916.1

Identifier: 12.4.3
Parent bin: Chromatin organisation > nucleosome remodeling
Child terms with annotated genes: Chromatin organisation > nucleosome remodeling > INO80 chromatin remodeling complex > ATPase component Ino80 (1); Chromatin organisation > nucleosome remodeling > INO80 chromatin remodeling complex > component ARP5 (1); Chromatin organisation > nucleosome remodeling > INO80 chromatin remodeling complex > component ARP8 (1); Chromatin organisation > nucleosome remodeling > INO80 chromatin remodeling complex > component IES6 (2); Chromatin organisation > nucleosome remodeling > INO80 chromatin remodeling complex > component IES2 (5)
